Organism: Tropicibacter naphthalenivorans. Proteins placed by automatic annotation (unreviewed entries).

Member: 4-hydroxybenzoate polyprenyltransferase (EC 2.5.1.39). Genes: ubiA (TRN7648_00479, A0A0P1G1J6)
  all-trans-octaprenyl diphosphate + 4-hydroxybenzoate = 4-hydroxy-3-(all-trans-octaprenyl)benzoate + diphosphate [RHEA:27782]
Member: 2-methoxy-6-polyprenyl-1,4-benzoquinol methylase (EC 2.1.1.201); demethylmenaquinone methyltransferase (EC 2.1.1.163). Genes: ubiE (TRN7648_02626, A0A0N7M083)
  a 2-methoxy-6-(all-trans-polyprenyl)benzene-1,4-diol + S-adenosyl-L-methionine = a 5-methoxy-2-methyl-3-(all-trans-polyprenyl)benzene-1,4-diol + S-adenosyl-L-homocysteine + H(+) [RHEA:28286]
  a 2-demethylmenaquinol + S-adenosyl-L-methionine = a menaquinol + S-adenosyl-L-homocysteine + H(+) [RHEA:42640]
Member: 3-demethylubiquinol 3-O-methyltransferase (EC 2.1.1.64); 2-polyprenyl-6-hydroxyphenol methylase (EC 2.1.1.222). Genes: ubiG_2 (TRN7648_02536, A0A0P1H0F6)
  a 3-demethylubiquinol + S-adenosyl-L-methionine = a ubiquinol + S-adenosyl-L-homocysteine + H(+) [RHEA:44380]
  a 3-(all-trans-polyprenyl)benzene-1,2-diol + S-adenosyl-L-methionine = a 2-methoxy-6-(all-trans-polyprenyl)phenol + S-adenosyl-L-homocysteine + H(+) [RHEA:31411]
Other members. Genes: ubiF_1 (TRN7648_01018, A0A0P1G454), ubiB (TRN7648_02625, A0A0P1GDT6), ubiF_2 (TRN7648_01914, A0A0P1GSZ0)

Pathway: ubiquinone biosynthesis (cofactor biosynthesis) in Tropicibacter naphthalenivorans.
